Klebsiella_quasipneumoniae_IF2SW_B3 (RamanLab/Metabolic-Modelling-of-the-ISS-Microbiome): Glycerophospholipid metabolism
Organism: Klebsiella quasipneumoniae
5 reactions.
The model file names no subsystems; reactions are grouped by the subsystem or pathway that their identifiers have in BiGG, VMH, KEGG or MetaCyc, so a group may be only a fragment of its pathway.

- Glycerol + H+ + Glycerol-3-phosphate => H2O + Glycerophosphoglycerol in the cytosol. Glycerophosphodiester phosphodiesterase (Glycerophosphoglycerol) (EC 3.1.4.46), no gene assigned. Rhea 29908; MetaNetX MNXR100413.
- Glycerophosphoglycerol + ocdca + H+ => 1-Acyl-sn-glycero-3-phosphoglycerol octadecanoyl + H2O in the cytosol. Lysophospholipase L1 (2-acylglycerophosphoglycerol, n-C18:0) (periplasm) (EC 3.1.1.5), no gene assigned. MetaNetX MNXR135859.
- H+ + 1-Acyl-sn-glycero-3-phosphoglycerol octadecanoyl + ocdca => H2O + Phosphatidylglycerol dioctadecanoyl in the cytosol. Phospholipase A2 (phosphatidylglycerol, n-C18:0) (periplasm) (EC 3.1.1.4), no gene assigned. MetaNetX MNXR135977.
- Aminoethanol + H+ + Glycerol-3-phosphate => Glycerophosphoethanolamine + H2O in the cytosol. sn-Glycero-3-phosphoethanolamine glycerophosphohydrolase (EC 3.1.4.46, 3.1.4.2), no gene assigned. Rhea 29322; KEGG R01470; MetaNetX MNXR100411, MNXR141883.
- ocdca + H+ + Glycerophosphoethanolamine => H2O + 2-Acyl-sn-glycero-3-phosphoethanolamine (n-C18:0) in the cytosol. Lysophospholipase L2 (2-acylglycerophosphoethanolamine, n-C18:0) (EC 3.1.1.5), no gene assigned. MetaNetX MNXR142329.